# Fatty acid biosynthesis - Xanthomonas sp. SS
KEGG pathway xas00061
Organism: Xanthomonas sp. SS (Prokaryotes > Bacteria > other Gammaproteobacteria > Xanthomonas)
Genes are placed on KEGG's reference pathway by orthology. The organism may not use every step.
Class: Metabolism > Lipid metabolism

Fatty acid biosynthesis, elongation (module M00083, complete in this genome)
1) Acetyl-[acyl-carrier protein] + Malonyl-[acyl-carrier protein] => Acetoacetyl-[acp]. Acetyl-[acyl-carrier protein] + Malonyl-[acyl-carrier protein] <=> Acetoacetyl-[acp] + CO2 + Acyl-carrier protein (R04355, EC 2.3.1.179, 2.3.1.41). Catalysed by 3-oxoacyl-[acyl-carrier-protein] synthase I: HEP74_03571, HEP74_04077; 3-oxoacyl-[acyl-carrier-protein] synthase II: fabF (HEP74_03061).
2) Acetoacetyl-[acp] <=> (3R)-3-Hydroxybutanoyl-[acyl-carrier protein]. (3R)-3-Hydroxybutanoyl-[acyl-carrier protein] + NADP+ <=> Acetoacetyl-[acp] + NADPH + H+ (R04533, EC 1.1.1.100). Catalysed by 3-oxoacyl-[acyl-carrier protein] reductase: HEP74_00432, HEP74_02965, fabG (HEP74_03063), HEP74_04081.
3) (3R)-3-Hydroxybutanoyl-[acyl-carrier protein] <=> But-2-enoyl-[acyl-carrier protein]. (3R)-3-Hydroxybutanoyl-[acyl-carrier protein] <=> But-2-enoyl-[acyl-carrier protein] + H2O (R04428, EC 4.2.1.59). Catalysed by 3-hydroxyacyl-[acyl-carrier protein] dehydratase / trans-2-decenoyl-[acyl-carrier protein] isomerase: HEP74_03570; 3-hydroxyacyl-[acyl-carrier-protein] dehydratase: HEP74_01503.
4) But-2-enoyl-[acyl-carrier protein] <=> Butyryl-[acp]. Butyryl-[acp] + NAD+ <=> But-2-enoyl-[acyl-carrier protein] + NADH + H+ (R04429, EC 1.3.1.9). Catalysed by enoyl-[acyl-carrier protein] reductase / trans-2-enoyl-CoA reductase (NAD+): HEP74_00045.
5) Butyryl-[acp] + Malonyl-[acyl-carrier protein] => 3-Oxohexanoyl-[acp]. Butyryl-[acp] + Malonyl-[acyl-carrier protein] <=> 3-Oxohexanoyl-[acp] + CO2 + Acyl-carrier protein (R04952, EC 2.3.1.179, 2.3.1.41). Catalysed by 3-oxoacyl-[acyl-carrier-protein] synthase I: HEP74_03571, HEP74_04077; 3-oxoacyl-[acyl-carrier-protein] synthase II: fabF.
6) 3-Oxohexanoyl-[acp] <=> (3R)-3-Hydroxyhexanoyl-[acyl-carrier protein]. (3R)-3-Hydroxyhexanoyl-[acyl-carrier protein] + NADP+ <=> 3-Oxohexanoyl-[acp] + NADPH + H+ (R04953, EC 1.1.1.100). Catalysed by 3-oxoacyl-[acyl-carrier protein] reductase: HEP74_00432, HEP74_02965, fabG, HEP74_04081.
7) (3R)-3-Hydroxyhexanoyl-[acyl-carrier protein] <=> trans-Hex-2-enoyl-[acp]. (3R)-3-Hydroxyhexanoyl-[acyl-carrier protein] <=> trans-Hex-2-enoyl-[acp] + H2O (R04954, EC 4.2.1.59). Catalysed by 3-hydroxyacyl-[acyl-carrier protein] dehydratase / trans-2-decenoyl-[acyl-carrier protein] isomerase: HEP74_03570; 3-hydroxyacyl-[acyl-carrier-protein] dehydratase: HEP74_01503.
8) trans-Hex-2-enoyl-[acp] <=> Hexanoyl-[acp]. Hexanoyl-[acp] + NAD+ <=> trans-Hex-2-enoyl-[acp] + NADH + H+ (R04955, EC 1.3.1.9). Catalysed by enoyl-[acyl-carrier protein] reductase / trans-2-enoyl-CoA reductase (NAD+): HEP74_00045.
9) Hexanoyl-[acp] + Malonyl-[acyl-carrier protein] => 3-Oxooctanoyl-[acp]. Hexanoyl-[acp] + Malonyl-[acyl-carrier protein] <=> 3-Oxooctanoyl-[acp] + CO2 + Acyl-carrier protein (R04957, EC 2.3.1.179, 2.3.1.41). Catalysed by 3-oxoacyl-[acyl-carrier-protein] synthase I: HEP74_03571, HEP74_04077; 3-oxoacyl-[acyl-carrier-protein] synthase II: fabF.
10) 3-Oxooctanoyl-[acp] <=> (3R)-3-Hydroxyoctanoyl-[acyl-carrier protein]. (3R)-3-Hydroxyoctanoyl-[acyl-carrier protein] + NADP+ <=> 3-Oxooctanoyl-[acp] + NADPH + H+ (R04536, EC 1.1.1.100). Catalysed by 3-oxoacyl-[acyl-carrier protein] reductase: HEP74_00432, HEP74_02965, fabG, HEP74_04081.
11) (3R)-3-Hydroxyoctanoyl-[acyl-carrier protein] <=> trans-Oct-2-enoyl-[acp]. (3R)-3-Hydroxyoctanoyl-[acyl-carrier protein] <=> trans-Oct-2-enoyl-[acp] + H2O (R04537, EC 4.2.1.59). Catalysed by 3-hydroxyacyl-[acyl-carrier protein] dehydratase / trans-2-decenoyl-[acyl-carrier protein] isomerase: HEP74_03570; 3-hydroxyacyl-[acyl-carrier-protein] dehydratase: HEP74_01503.
12) trans-Oct-2-enoyl-[acp] <=> Octanoyl-[acp]. Octanoyl-[acp] + NAD+ <=> trans-Oct-2-enoyl-[acp] + NADH + H+ (R04958, EC 1.3.1.9). Catalysed by enoyl-[acyl-carrier protein] reductase / trans-2-enoyl-CoA reductase (NAD+): HEP74_00045.
13) Octanoyl-[acp] + Malonyl-[acyl-carrier protein] => 3-Oxodecanoyl-[acp]. Octanoyl-[acp] + Malonyl-[acyl-carrier protein] <=> 3-Oxodecanoyl-[acp] + CO2 + Acyl-carrier protein (R04960, EC 2.3.1.179, 2.3.1.41). Catalysed by 3-oxoacyl-[acyl-carrier-protein] synthase I: HEP74_03571, HEP74_04077; 3-oxoacyl-[acyl-carrier-protein] synthase II: fabF.
14) 3-Oxodecanoyl-[acp] <=> (3R)-3-Hydroxydecanoyl-[acyl-carrier protein]. (3R)-3-Hydroxydecanoyl-[acyl-carrier protein] + NADP+ <=> 3-Oxodecanoyl-[acp] + NADPH (R04534, EC 1.1.1.100). Catalysed by 3-oxoacyl-[acyl-carrier protein] reductase: HEP74_00432, HEP74_02965, fabG, HEP74_04081.
15) (3R)-3-Hydroxydecanoyl-[acyl-carrier protein] <=> trans-Dec-2-enoyl-[acp]. (3R)-3-Hydroxydecanoyl-[acyl-carrier protein] <=> trans-Dec-2-enoyl-[acp] + H2O (R04535, EC 4.2.1.59). Catalysed by 3-hydroxyacyl-[acyl-carrier protein] dehydratase / trans-2-decenoyl-[acyl-carrier protein] isomerase: HEP74_03570; 3-hydroxyacyl-[acyl-carrier-protein] dehydratase: HEP74_01503.
16) trans-Dec-2-enoyl-[acp] <=> Decanoyl-[acp]. Decanoyl-[acp] + NAD+ <=> trans-Dec-2-enoyl-[acp] + NADH + H+ (R04961, EC 1.3.1.9). Catalysed by enoyl-[acyl-carrier protein] reductase / trans-2-enoyl-CoA reductase (NAD+): HEP74_00045.
17) Decanoyl-[acp] + Malonyl-[acyl-carrier protein] => 3-Oxododecanoyl-[acp]. Decanoyl-[acp] + Malonyl-[acyl-carrier protein] <=> 3-Oxododecanoyl-[acp] + CO2 + Acyl-carrier protein (R04963, EC 2.3.1.179, 2.3.1.41). Catalysed by 3-oxoacyl-[acyl-carrier-protein] synthase I: HEP74_03571, HEP74_04077; 3-oxoacyl-[acyl-carrier-protein] synthase II: fabF.
18) 3-Oxododecanoyl-[acp] <=> (3R)-3-Hydroxydodecanoyl-[acyl-carrier protein]. (3R)-3-Hydroxydodecanoyl-[acyl-carrier protein] + NADP+ <=> 3-Oxododecanoyl-[acp] + NADPH + H+ (R04964, EC 1.1.1.100). Catalysed by 3-oxoacyl-[acyl-carrier protein] reductase: HEP74_00432, HEP74_02965, fabG, HEP74_04081.
19) (3R)-3-Hydroxydodecanoyl-[acyl-carrier protein] <=> trans-Dodec-2-enoyl-[acp]. (3R)-3-Hydroxydodecanoyl-[acyl-carrier protein] <=> trans-Dodec-2-enoyl-[acp] + H2O (R04965, EC 4.2.1.59). Catalysed by 3-hydroxyacyl-[acyl-carrier protein] dehydratase / trans-2-decenoyl-[acyl-carrier protein] isomerase: HEP74_03570; 3-hydroxyacyl-[acyl-carrier-protein] dehydratase: HEP74_01503.
20) trans-Dodec-2-enoyl-[acp] <=> Dodecanoyl-[acyl-carrier protein]. Dodecanoyl-[acyl-carrier protein] + NAD+ <=> trans-Dodec-2-enoyl-[acp] + NADH + H+ (R04724, EC 1.3.1.9). Catalysed by enoyl-[acyl-carrier protein] reductase / trans-2-enoyl-CoA reductase (NAD+): HEP74_00045.
21) Dodecanoyl-[acyl-carrier protein] + Malonyl-[acyl-carrier protein] => 3-Oxotetradecanoyl-[acp]. Dodecanoyl-[acyl-carrier protein] + Malonyl-[acyl-carrier protein] <=> 3-Oxotetradecanoyl-[acp] + CO2 + Acyl-carrier protein (R04726, EC 2.3.1.179, 2.3.1.41). Catalysed by 3-oxoacyl-[acyl-carrier-protein] synthase I: HEP74_03571, HEP74_04077; 3-oxoacyl-[acyl-carrier-protein] synthase II: fabF.
22) 3-Oxotetradecanoyl-[acp] <=> (3R)-3-Hydroxytetradecanoyl-[acyl-carrier protein]. (3R)-3-Hydroxytetradecanoyl-[acyl-carrier protein] + NADP+ <=> 3-Oxotetradecanoyl-[acp] + NADPH + H+ (R04566, EC 1.1.1.100). Catalysed by 3-oxoacyl-[acyl-carrier protein] reductase: HEP74_00432, HEP74_02965, fabG, HEP74_04081.
23) (3R)-3-Hydroxytetradecanoyl-[acyl-carrier protein] <=> trans-Tetradec-2-enoyl-[acp]. (3R)-3-Hydroxytetradecanoyl-[acyl-carrier protein] <=> trans-Tetradec-2-enoyl-[acp] + H2O (R04568, EC 4.2.1.59). Catalysed by 3-hydroxyacyl-[acyl-carrier protein] dehydratase / trans-2-decenoyl-[acyl-carrier protein] isomerase: HEP74_03570; 3-hydroxyacyl-[acyl-carrier-protein] dehydratase: HEP74_01503.
24) trans-Tetradec-2-enoyl-[acp] <=> Tetradecanoyl-[acp]. Tetradecanoyl-[acp] + NAD+ <=> trans-Tetradec-2-enoyl-[acp] + NADH + H+ (R04966, EC 1.3.1.9). Catalysed by enoyl-[acyl-carrier protein] reductase / trans-2-enoyl-CoA reductase (NAD+): HEP74_00045.
25) Tetradecanoyl-[acp] + Malonyl-[acyl-carrier protein] => 3-Oxohexadecanoyl-[acp]. Tetradecanoyl-[acp] + Malonyl-[acyl-carrier protein] <=> 3-Oxohexadecanoyl-[acp] + CO2 + Acyl-carrier protein (R04968, EC 2.3.1.179, 2.3.1.41). Catalysed by 3-oxoacyl-[acyl-carrier-protein] synthase I: HEP74_03571, HEP74_04077; 3-oxoacyl-[acyl-carrier-protein] synthase II: fabF.
26) 3-Oxohexadecanoyl-[acp] <=> (3R)-3-Hydroxypalmitoyl-[acyl-carrier protein]. (3R)-3-Hydroxypalmitoyl-[acyl-carrier protein] + NADP+ <=> 3-Oxohexadecanoyl-[acp] + NADPH + H+ (R04543, EC 1.1.1.100). Catalysed by 3-oxoacyl-[acyl-carrier protein] reductase: HEP74_00432, HEP74_02965, fabG, HEP74_04081.
27) (3R)-3-Hydroxypalmitoyl-[acyl-carrier protein] <=> trans-Hexadec-2-enoyl-[acp]. (3R)-3-Hydroxypalmitoyl-[acyl-carrier protein] <=> trans-Hexadec-2-enoyl-[acp] + H2O (R04544, EC 4.2.1.59). Catalysed by 3-hydroxyacyl-[acyl-carrier protein] dehydratase / trans-2-decenoyl-[acyl-carrier protein] isomerase: HEP74_03570; 3-hydroxyacyl-[acyl-carrier-protein] dehydratase: HEP74_01503.
28) trans-Hexadec-2-enoyl-[acp] <=> Hexadecanoyl-[acp]. Hexadecanoyl-[acp] + NAD+ <=> trans-Hexadec-2-enoyl-[acp] + NADH + H+ (R04969, EC 1.3.1.9). Catalysed by enoyl-[acyl-carrier protein] reductase / trans-2-enoyl-CoA reductase (NAD+): HEP74_00045.

Fatty acid biosynthesis, initiation (module M00082, complete in this genome)
1) Acetyl-CoA <=> Malonyl-CoA. ATP + Acetyl-CoA + HCO3- <=> ADP + Orthophosphate + Malonyl-CoA (R00742, EC 6.4.1.2). Catalysed by acetyl-CoA carboxylase, biotin carboxylase subunit: accC (HEP74_03773); acetyl-CoA carboxylase carboxyl transferase subunit alpha: accA (HEP74_01498); acetyl-CoA carboxylase carboxyl transferase subunit beta: HEP74_02633; acetyl-CoA carboxylase biotin carboxyl carrier protein: HEP74_03771.
2) Malonyl-CoA => Malonyl-[acyl-carrier protein]. Malonyl-CoA + Acyl-carrier protein <=> CoA + Malonyl-[acyl-carrier protein] (R01626, EC 2.3.1.39). Catalysed by [acyl-carrier-protein] S-malonyltransferase: HEP74_03064, HEP74_03892.
3) From the substrate of step 1: Acetyl-CoA => Acetyl-[acyl-carrier protein]. Reaction R01624. No gene is listed for this step.
4) Acetyl-[acyl-carrier protein] + Malonyl-[acyl-carrier protein] => Acetoacetyl-[acp]. Reaction R04355 (HEP74_03571, HEP74_04077, fabF), as in step 1 of module M00083.
Alternative to steps 3-4: Acetyl-CoA + Malonyl-[acyl-carrier protein] => Acetoacetyl-[acp]. Acetyl-CoA + Malonyl-[acyl-carrier protein] <=> Acetoacetyl-[acp] + CoA + CO2 (R10707, EC 2.3.1.180). Catalysed by 3-oxoacyl-[acyl-carrier-protein] synthase III: HEP74_02156, HEP74_03065, HEP74_03664.

Further reactions
Hexadecanoic acid => Palmitoyl-CoA. ATP + Hexadecanoic acid + CoA <=> AMP + Palmitoyl-CoA + Diphosphate (R01280, EC 6.2.1.3). Catalysed by long-chain-fatty-acid---CoA ligase: HEP74_02224.
Acyl-[acyl-carrier protein] + Malonyl-[acyl-carrier protein] => 3-Oxoacyl-[acyl-carrier protein]. Acyl-[acyl-carrier protein] + Malonyl-[acyl-carrier protein] <=> 3-Oxoacyl-[acyl-carrier protein] + CO2 + Acyl-carrier protein (R02768, EC 2.3.1.179, 2.3.1.41). Catalysed by 3-oxoacyl-[acyl-carrier-protein] synthase I: HEP74_03571, HEP74_04077; 3-oxoacyl-[acyl-carrier-protein] synthase II: fabF.
3-Oxoacyl-[acyl-carrier protein] <=> (3R)-3-Hydroxyacyl-[acyl-carrier protein]. (3R)-3-Hydroxyacyl-[acyl-carrier protein] + NADP+ <=> 3-Oxoacyl-[acyl-carrier protein] + NADPH + H+ (R02767, EC 1.1.1.100). Catalysed by 3-oxoacyl-[acyl-carrier protein] reductase: HEP74_00432, HEP74_02965, fabG, HEP74_04081.
(3R)-3-Hydroxyacyl-[acyl-carrier protein] <=> trans-2,3-Dehydroacyl-[acyl-carrier protein]. (3R)-3-Hydroxyacyl-[acyl-carrier protein] <=> trans-2,3-Dehydroacyl-[acyl-carrier protein] + H2O (R10208, EC 4.2.1.59). Catalysed by 3-hydroxyacyl-[acyl-carrier protein] dehydratase / trans-2-decenoyl-[acyl-carrier protein] isomerase: HEP74_03570; 3-hydroxyacyl-[acyl-carrier-protein] dehydratase: HEP74_01503.
trans-2,3-Dehydroacyl-[acyl-carrier protein] <=> Acyl-[acyl-carrier protein]. Acyl-[acyl-carrier protein] + NAD+ <=> trans-2,3-Dehydroacyl-[acyl-carrier protein] + NADH + H+ (R01403, EC 1.3.1.9). Catalysed by enoyl-[acyl-carrier protein] reductase / trans-2-enoyl-CoA reductase (NAD+): HEP74_00045.
Hexadecanoyl-[acp] + Malonyl-[acyl-carrier protein] => 3-Oxostearoyl-[acp]. Hexadecanoyl-[acp] + Malonyl-[acyl-carrier protein] <=> 3-Oxostearoyl-[acp] + Acyl-carrier protein + CO2 (R07762, EC 2.3.1.179, 2.3.1.41). Catalysed by 3-oxoacyl-[acyl-carrier-protein] synthase I: HEP74_03571, HEP74_04077; 3-oxoacyl-[acyl-carrier-protein] synthase II: fabF.
3-Oxostearoyl-[acp] <=> (3R)-3-Hydroxyoctadecanoyl-[acyl-carrier protein]. 3-Oxostearoyl-[acp] + NADPH + H+ <=> (3R)-3-Hydroxyoctadecanoyl-[acyl-carrier protein] + NADP+ (R07763, EC 1.1.1.100). Catalysed by 3-oxoacyl-[acyl-carrier protein] reductase: HEP74_00432, HEP74_02965, fabG, HEP74_04081.
(3R)-3-Hydroxyoctadecanoyl-[acyl-carrier protein] <=> (2E)-Octadecenoyl-[acp]. (3R)-3-Hydroxyoctadecanoyl-[acyl-carrier protein] <=> (2E)-Octadecenoyl-[acp] + H2O (R07764, EC 2.3.1.-, 4.2.1.-). Catalysed by 3-hydroxyacyl-[acyl-carrier-protein] dehydratase: HEP74_01503.
trans-Dec-2-enoyl-[acp] <=> cis-Dec-3-enoyl-[acp] (R07639, EC 5.3.3.14). Catalysed by 3-hydroxyacyl-[acyl-carrier protein] dehydratase / trans-2-decenoyl-[acyl-carrier protein] isomerase: HEP74_03570.
Long-chain fatty acid => Long-chain acyl-CoA. ATP + Long-chain fatty acid + CoA <=> AMP + Diphosphate + Long-chain acyl-CoA (R00390, EC 6.2.1.3). Catalysed by long-chain-fatty-acid---CoA ligase: HEP74_02224.

Other genes on the map
HEP74_02412: acyl carrier protein [K02078]
acpP (HEP74_03062): acyl carrier protein [K02078]
acpC (HEP74_04090): acyl carrier protein [K02078]

Modules complete in this genome
beta-Oxidation, acyl-CoA synthesis (M00086)
Fatty acid biosynthesis, initiation (M00082)
Fatty acid biosynthesis, elongation (M00083)
